AGORA2 Eggerthella lenta 326I6NA: CoA synthesis
Organism: Eggerthella lenta 326I6NA
10 reactions and 18 genes.

1. acyl-carrier protein synthase, EC 2.7.8.7
   apoprotein + CoA -> acyl carrier protein + H+ + adenosine 3,5-bismonophosphate(4-)  (cytosol)
   Genes: (Eggerthella_lenta_326I6NA.CDS.2824_CDS or Eggerthella_lenta_326I6NA.CDS.2824) or (Eggerthella_lenta_326I6NA.CDS.93 or Eggerthella_lenta_326I6NA.CDS.93_CDS)

2. Pantothenate Kinase, EC 2.7.1.33
   ATP + (R)-Pantothenate -> D-4-Phosphopantothenate + ADP + H+  (cytosol)
   Genes: Eggerthella_lenta_326I6NA.CDS.1670_CDS or Eggerthella_lenta_326I6NA.CDS.844_CDS or Eggerthella_lenta_326I6NA.CDS.1670 or Eggerthella_lenta_326I6NA.CDS.844

3. Phosphopantothenate-Cysteine Ligase, EC 6.3.2.-, 6.3.2.5
   D-4-Phosphopantothenate + ATP + L-cysteine -> N-((R)-4-Phosphopantothenoyl)-L-cysteine + AMP + H+ + Diphosphate  (cytosol)
   Genes: Eggerthella_lenta_326I6NA.CDS.233_CDS or Eggerthella_lenta_326I6NA.CDS.233

4. Phosphopantothenoylcysteine Decarboxylase, EC 4.1.1.36
   N-((R)-4-Phosphopantothenoyl)-L-cysteine + H+ -> CO2 + Pantetheine 4-phosphate  (cytosol)
   Genes: (Eggerthella_lenta_326I6NA.CDS.233 or Eggerthella_lenta_326I6NA.CDS.233_CDS) and (Eggerthella_lenta_326I6NA.CDS.233_CDS or Eggerthella_lenta_326I6NA.CDS.233)

5. Phosphopantetheine Adenylyltransferase (Ec 2.7.7.3)
   ATP + H+ + Pantetheine 4-phosphate -> Dephospho-CoA + Diphosphate  (cytosol)
   Genes: Eggerthella_lenta_326I6NA.CDS.57_CDS or Eggerthella_lenta_326I6NA.CDS.57

6. Dephospho Coenzyme A Kinase, EC 2.7.1.24
   ATP + Dephospho-CoA -> ADP + CoA + H+  (cytosol)
   Genes: Eggerthella_lenta_326I6NA.CDS.383_CDS or Eggerthella_lenta_326I6NA.CDS.383

7. (R)-4-Phosphopantothenate:L-Cysteine Ligase Ec:6.3.2.5
   D-4-Phosphopantothenate + CTP + L-cysteine -> N-((R)-4-Phosphopantothenoyl)-L-cysteine + CMP + H+ + Diphosphate  (cytosol)
   Genes: Eggerthella_lenta_326I6NA.CDS.233 or Eggerthella_lenta_326I6NA.CDS.233_CDS

8. 2 dehydropantoate formaldehyde lyase 3 methyl 2 oxobutanoate forming
   2-Dehydropantoate <-> 3-methyl-2-oxobutanoate + formaldehyde  (cytosol)
   Genes: Eggerthella_lenta_326I6NA.CDS.2614_CDS or Eggerthella_lenta_326I6NA.CDS.2614

9. 3-methyl-2-oxobutanoate hydroxymethyltransferase, EC 2.1.2.11
   3-methyl-2-oxobutanoate + H2O + 5,10-Methylenetetrahydrofolate -> 2-Dehydropantoate + 5,6,7,8-Tetrahydrofolate  (cytosol)
   Genes: Eggerthella_lenta_326I6NA.CDS.2614 or Eggerthella_lenta_326I6NA.CDS.2614_CDS

10. 2 dehydropantoate 2 reductase, EC 1.1.1.169
   2-Dehydropantoate + H+ + NADPH <-> NADP+ + (R)-Pantoate  (cytosol)
   Genes: Eggerthella_lenta_326I6NA.CDS.3336 or Eggerthella_lenta_326I6NA.CDS.3336_CDS